PpGpp biosynthesis in Micromonospora acroterricola

Class: Purine metabolism. Proteins placed by automatic annotation (unreviewed entries).

Sub-pathway: ppGpp from GTP
Step 1 of 2: GTP diphosphokinase (EC 2.7.6.5). Genes: DKT68_25290 (A0A317CUI5)
  GTP + ATP = guanosine 3'-diphosphate 5'-triphosphate + AMP [RHEA:22088]
